Organism: Methylobacterium terrae. Proteins placed by automatic annotation (unreviewed entries).

Other members. Genes: DK419_09275 (A0A2U8WMP4)

Pathway: UDP-alpha-D-xylose biosynthesis (nucleotide-sugar biosynthesis) in Methylobacterium terrae.
